# Lactb
Organism: Mus musculus (translated from human by orthology)
Identifier: Q9EP89
Protein name: Serine beta-lactamase-like protein LACTB, mitochondrial

Regulation collected from pathway and interaction resources:
Ar (Androgen receptor) regulates transcription of Lactb [HTRIdb; PMID 20610535]
E2f1 (Transcription factor E2F1) induces transcription of Lactb [HTRI, HTRIdb, DoRothEA confidence D; PMID 12629508]